Organism: Halopiger xanaduensis SH-6, genome GCF_000217715.1 (Euryarchaeota); 9 of 10 orthologous groups of one pathway present.

- PyrB, Asparta (COG0540; Hte carbamoyltransferase, catalytic subunit): HALXA_RS12290 (WP_013880696.1, 313 aa)
- AllB, Dihydroorotase (COG0044; EC 3.5.2.3): HALXA_RS11520 (WP_013880538.1, 455 aa)
  (S)-dihydroorotate + H2O = N-carbamoyl-L-aspartate + H(+)
- PyrD, Dihydroorotate dehydrogenase (COG0167; EC 1.3.5.2): HALXA_RS11510 (WP_013880536.1, 356 aa)
  (S)-dihydroorotate + a quinone = orotate + a quinol
- PyrE, Orotate phosphoribosyltransferase (COG0461; EC 2.4.2.10): HALXA_RS07850 (WP_013879791.1, 177 aa)
  orotidine 5'-phosphate + diphosphate = orotate + 5-phospho-alpha-D-ribose 1-diphosphate
- PyrF, Orotidine-5'-phosphate decarboxylase (COG0284; EC 4.1.1.23): HALXA_RS01725 (WP_013878578.1, 266 aa)
  orotidine 5'-phosphate + H(+) = UMP + CO2
- Adk, Adenylate kinase (COG0563; EC 2.7.4.3): HALXA_RS01210 (WP_013878471.1, 211 aa)
  AMP + ATP = 2 ADP
- PyrH, Uridylate kinase (COG0528; EC 2.7.4.22): HALXA_RS13695 (WP_013880972.1, 249 aa)
  UMP + ATP = UDP + ADP
- Ndk, Nucleoside diphosphate kinase (COG0105; EC 2.7.4.6): HALXA_RS00150 (WP_013878256.1, 154 aa)
  (1) a ribonucleoside 5'-diphosphate + ATP = a ribonucleoside 5'-triphosphate + ADP. (2) a 2'-deoxyribonucleoside 5'-diphosphate + ATP = a 2'-deoxyribonucleoside 5'-triphosphate + ADP
- PyrG, CTP synthase (UTP-ammonia lyase) (COG0504; EC 6.3.4.2): HALXA_RS14490 (WP_013881130.1, 566 aa)
  UTP + L-glutamine + ATP + H2O = CTP + L-glutamate + ADP + phosphate + 2 H(+)
Not found in this genome: PyrC (COG0418)

Pathway or system: Pyrimidine biosynthesis.
